Lysine biosynthesis in Ilyobacter polytropus DSM 2926

Genome GCF_000165505.1 (Fusobacteriota); 9 of 12 orthologous groups present.

- MetL1, Aspartate kinase (COG0527; EC 2.7.2.4): ILYOP_RS03425 (WP_013387124.1, 402 aa), ILYOP_RS04785 (WP_013387393.1, 440 aa), ILYOP_RS12405 (WP_013388844.1, 397 aa), ILYOP_RS13630 (WP_013389083.1, 400 aa)
  L-aspartate + ATP = 4-phospho-L-aspartate + ADP
- Asd, Aspartate-semialdehyde dehydrogenase (COG0136; EC 1.2.1.11): ILYOP_RS03415 (WP_013387122.1, 324 aa), ILYOP_RS13620 (WP_013389081.1, 332 aa)
  L-aspartate 4-semialdehyde + phosphate + NADP(+) = 4-phospho-L-aspartate + NADPH + H(+)
- DapA, 4-hydroxy-tetrahydrodipicolinate synthase (COG0329; EC 4.3.3.7): ILYOP_RS13615 (WP_013389080.1, 293 aa)
  L-aspartate 4-semialdehyde + pyruvate = (2S,4S)-4-hydroxy-2,3,4,5-tetrahydrodipicolinate + H2O + H(+)
- DapB, 4-hydroxy-tetrahydrodipicolinate reductase (COG0289; EC 1.17.1.8): ILYOP_RS13610 (WP_013389079.1, 254 aa)
  (1) (S)-2,3,4,5-tetrahydrodipicolinate + NAD(+) + H2O = (2S,4S)-4-hydroxy-2,3,4,5-tetrahydrodipicolinate + NADH + H(+). (2) (S)-2,3,4,5-tetrahydrodipicolinate + NADP(+) + H2O = (2S,4S)-4-hydroxy-2,3,4,5-tetrahydrodipicolinate + NADPH + H(+)
- DapD, Tetrahydrodipicolinate N-succinyltransferase (COG2171; EC 2.3.1.117): ILYOP_RS13605 (WP_013389078.1, 248 aa)
  (S)-2,3,4,5-tetrahydrodipicolinate + succinyl-CoA + H2O = (S)-2-succinylamino-6-oxoheptanedioate + CoA
- AbgB, N-acetyldiaminopimelate deacetylase (COG1473; EC 3.5.1.47): ILYOP_RS00535 (WP_013386556.1, 393 aa), ILYOP_RS13640 (WP_013389085.1, 376 aa)
  N-acetyl-(2S,6S)-2,6-diaminopimelate + H2O = (2S,6S)-2,6-diaminopimelate + acetate
- DapF, Diaminopimelate epimerase (COG0253; EC 5.1.1.7): ILYOP_RS13625 (WP_013389082.1, 275 aa)
  (2S,6S)-2,6-diaminopimelate = meso-2,6-diaminopimelate
- LysA, Diaminopimelate decarboxylase (COG0019; EC 4.1.1.20): ILYOP_RS13635 (WP_013389084.1, 433 aa)
  meso-2,6-diaminopimelate + H(+) = L-lysine + CO2
- ARO8, 2-aminoadipate aminotransferase (COG1167; EC 2.6.1.39): ILYOP_RS05550 (WP_013387551.1, 477 aa), ILYOP_RS07830 (WP_013388000.1, 488 aa)
  L-2-aminoadipate + 2-oxoglutarate = 2-oxoadipate + L-glutamate
Not found in this genome: LysX (COG0189), Lys2b (COG3320), Saccharopine reductase (COG1748)
